EMBL GEMs Nevskia soli DSM 19509: Cofactor and Prosthetic Group Biosynthesis
Organism: Nevskia soli DSM 19509
137 reactions and 120 genes.
The model file names no subsystems; reactions are grouped by the subsystem or pathway that their identifiers have in BiGG, VMH, KEGG or MetaCyc, so a group may be only a fragment of its pathway.

1. 4-amino-4-deoxychorismate synthase (ADCS), EC 2.6.1.85
   Chorismate + L-Glutamine → 4-amino-4-deoxychorismate + L-Glutamate  (cytosol)

2. 4-aminobenzoate synthase (ADCL), EC 4.1.3.38
   4-amino-4-deoxychorismate → 4-Aminobenzoate + H+ + Pyruvate  (cytosol)
   Genes: WP_029920613.1 or WP_051748844.1

3. Dihydropteroate synthase (DHPS2), EC 2.5.1.15
   4-Aminobenzoate + 6-hydroxymethyl-dihydropterin pyrophosphate → Dihydropteroate + Diphosphate  (cytosol)
   Genes: WP_084182927.1

4. Dihydrofolate synthase (DHFS), EC 6.3.2.17
   ATP + Dihydropteroate + L-Glutamate → ADP + 7,8-Dihydrofolate + H+ + Phosphate  (cytosol)
   Genes: WP_029921184.1

5. Dihydrofolate reductase (DHFR), EC 1.5.1.3
   7,8-Dihydrofolate + H+ + NADPH ⇌ NADP+ + 5,6,7,8-Tetrahydrofolate  (cytosol)
   Genes: WP_029921279.1

6. 1-deoxy-D-xylulose 5-phosphate synthase (DXPS), EC 2.2.1.7
   Glyceraldehyde 3-phosphate + H+ + Pyruvate → CO2 + 1-deoxy-D-xylulose 5-phosphate  (cytosol)
   Genes: WP_029920327.1

7. 1-deoxy-D-xylulose reductoisomerase (DXPRIi), EC 1.1.1.267
   1-deoxy-D-xylulose 5-phosphate + H+ + NADPH → 2-C-methyl-D-erythritol 4-phosphate + NADP+  (cytosol)

8. 2-C-methyl-D-erythritol 4-phosphate cytidylyltransferase (MEPCT), EC 2.7.7.60
   2-C-methyl-D-erythritol 4-phosphate + CTP + H+ → 4-(cytidine 5'-diphospho)-2-C-methyl-D-erythritol + Diphosphate  (cytosol)
   Genes: WP_051748856.1

9. 4-(cytidine 5'-diphospho)-2-C-methyl-D-erythritol kinase (CDPMEK), EC 2.7.1.148
   4-(cytidine 5'-diphospho)-2-C-methyl-D-erythritol + ATP → 2-phospho-4-(cytidine 5'-diphospho)-2-C-methyl-D-erythritol + ADP + H+  (cytosol)

10. 2-C-methyl-D-erythritol 2,4-cyclodiphosphate synthase (MECDPS), EC 4.6.1.12
   2-phospho-4-(cytidine 5'-diphospho)-2-C-methyl-D-erythritol → 2-C-methyl-D-erythritol 2,4-cyclodiphosphate + CMP  (cytosol)

11. 2C-methyl-D-erythritol 2,4 cyclodiphosphate dehydratase (MECDPDH2)
   2-C-methyl-D-erythritol 2,4-cyclodiphosphate + NADH → 1-hydroxy-2-methyl-2-(E)-butenyl 4-diphosphate + H2O + NAD+  (cytosol)
   Genes: WP_029923482.1

12. 1-hydroxy-2-methyl-2-(E)-butenyl 4-diphosphate reductase (dmpp) (DMPPS), EC 1.17.1.2
   H+ + 1-hydroxy-2-methyl-2-(E)-butenyl 4-diphosphate + NADH → Dimethylallyl diphosphate + H2O + NAD+  (cytosol)
   Genes: WP_029920579.1

13. Dimethylallyltranstransferase (DMATT), EC 2.5.1.1
   Dimethylallyl diphosphate + Isopentenyl diphosphate → Geranyl diphosphate + Diphosphate  (cytosol)
   Genes: WP_029920326.1

14. Geranyltranstransferase (GRTT), EC 2.5.1.10
   Geranyl diphosphate + Isopentenyl diphosphate → Farnesyl diphosphate + Diphosphate  (cytosol)
   Genes: WP_029920326.1 or WP_029922047.1

15. Heme O synthase (HEMEOS), EC 2.5.1.-
   Farnesyl diphosphate + H2O + Protoheme → Heme O + Diphosphate  (cytosol)
   Genes: WP_029922175.1

16. Octaprenyl pyrophosphate synthase (OCTDPS), EC 2.5.1.90
   Farnesyl diphosphate + 5 Isopentenyl diphosphate → All-trans-Octaprenyl diphosphate + 5 Diphosphate  (cytosol)
   Genes: WP_029920193.1

17. 1,4-dihydroxy-2-naphthoate octaprenyltransferase (DHNAOT)
   1,4-Dihydroxy-2-naphthoate + All-trans-Octaprenyl diphosphate → 2-Demethylmenaquinone 8 + CO2 + H+ + Diphosphate  (cytosol)

18. S-adenosylmethione:2-demethylmenaquinone methyltransferase (AMMQT8_2)
   2-Demethylmenaquinone 8 + S-Adenosyl-L-methionine → S-Adenosyl-L-homocysteine + H+ + Menaquinone 8  (cytosol)
   Genes: WP_029918602.1 or WP_029919804.1

19. L-aspartate oxidase (ASPO4)
   L-Aspartate + Menaquinone 8 → H+ + Iminoaspartate + Menaquinol 8  (cytosol)
   Genes: WP_029920698.1

20. Quinolinate synthase (QULNS), EC 2.5.1.72
   Dihydroxyacetone phosphate + Iminoaspartate → 2 H2O + Phosphate + Quinolinate  (cytosol)
   Genes: WP_029922887.1

21. Nicotinate-nucleotide diphosphorylase (carboxylating) (NNDPR), EC 2.4.2.19
   2 H+ + 5-Phospho-alpha-D-ribose 1-diphosphate + Quinolinate → CO2 + Nicotinate D-ribonucleotide + Diphosphate  (cytosol)
   Genes: WP_029918866.1

22. Hydroxybenzoate octaprenyltransferase (HBZOPT), EC 2.5.1.39
   4-Hydroxybenzoate + All-trans-Octaprenyl diphosphate → 3-Octaprenyl-4-hydroxybenzoate + Diphosphate  (cytosol)
   Genes: WP_029922161.1

23. Octaprenyl-hydroxybenzoate decarboxylase (OPHBDC), EC 4.1.1.98
   3-Octaprenyl-4-hydroxybenzoate + H+ → 2-Octaprenylphenol + CO2  (cytosol)

24. 2-Octaprenylphenol hydroxylase (OPHHX)
   2-Octaprenylphenol + 0.5 O2 → 2-Octaprenyl-6-hydroxyphenol  (cytosol)
   Genes: WP_036516248.1

25. Undecaprenyl diphosphate synthase (UDCPDPS), EC 2.5.1, 2.5.1.31, 2.5.1.
   Farnesyl diphosphate + 8 Isopentenyl diphosphate → 8 Diphosphate + Undecaprenyl diphosphate  (cytosol)
   Genes: WP_029918695.1

26. Isopentenyl-diphosphate D-isomerase (IPDDI), EC 5.3.3.2
   Isopentenyl diphosphate ⇌ Dimethylallyl diphosphate  (cytosol)
   Genes: WP_029918735.1

27. 1-hydroxy-2-methyl-2-(E)-butenyl 4-diphosphate reductase (ipdp) (IPDPS), EC 1.17.1.2
   H+ + 1-hydroxy-2-methyl-2-(E)-butenyl 4-diphosphate + NADH → H2O + Isopentenyl diphosphate + NAD+  (cytosol)
   Genes: WP_029920579.1

28. Pyridoxine 5'-phosphate synthase (PDX5PS)
   1-deoxy-D-xylulose 5-phosphate + NAD+ + O-Phospho-4-hydroxy-L-threonine → CO2 + H+ + 2 H2O + NADH + Pyridoxine 5'-phosphate + Phosphate  (cytosol)
   Genes: WP_029918945.1 and WP_029920686.1

29. Pyridoxine 5'-phosphate oxidase (PDX5POi), EC 1.4.3.5
   O2 + Pyridoxine 5'-phosphate → Hydrogen peroxide + Pyridoxal 5'-phosphate  (cytosol)
   Genes: WP_029922339.1 or WP_084182686.1

30. D-alanine transaminase (ALATA_D2)
   D-Alanine + Pyridoxal 5'-phosphate → Pyridoxamine 5'-phosphate + Pyruvate  (cytosol)
   Genes: WP_029922886.1 or WP_029923448.1 or (WP_029922886.1 and WP_029923448.1)

31. Hypothetical enyme (HYPOE), EC 3.1.3.74
   H2O + Pyridoxamine 5'-phosphate → Phosphate + Pyridoxamine  (cytosol)

32. Pyridoxamine 5'-phosphate oxidase (PYAM5PO), EC 1.4.3.5
   H2O + O2 + Pyridoxamine 5'-phosphate → Hydrogen peroxide + Ammonium + Pyridoxal 5'-phosphate  (cytosol)
   Genes: WP_029922339.1 or WP_084182686.1

33. Alanine transaminase (ALATA_L2)
   L-Alanine + Pyridoxal 5'-phosphate → Pyridoxamine 5'-phosphate + Pyruvate  (cytosol)
   Genes: WP_029922886.1 or WP_029923448.1 or (WP_029922886.1 and WP_029923448.1)

34. Thiazole phosphate synthesis (THZPSN)
   ATP + L-Cysteine + 1-deoxy-D-xylulose 5-phosphate + L-Tyrosine → 4-Methyl-5-(2-phosphoethyl)-thiazole + L-Alanine + AMP + CO2 + H+ + H2O + Diphosphate + 4-Hydroxy-benzyl alcohol  (cytosol)
   Genes: WP_029922879.1 or WP_084182773.1

35. Thiamine-phosphate diphosphorylase (TMPPP), EC 2.5.1.3
   2-Methyl-4-amino-5-hydroxymethylpyrimidine diphosphate + 4-Methyl-5-(2-phosphoethyl)-thiazole + H+ → Diphosphate + Thiamin monophosphate  (cytosol)
   Genes: WP_029921979.1

36. Thiamine-phosphate kinase (TMPK), EC 2.7.4.16
   ATP + Thiamin monophosphate → ADP + Thiamine diphosphate  (cytosol)
   Genes: WP_029922879.1 or WP_036517145.1

37. Thiamin pyrophosphatase (TDP), EC 3.6.1.15
   H2O + Thiamine diphosphate → H+ + Phosphate + Thiamin monophosphate  (cytosol)
   Genes: WP_029920597.1

38. Gamma-glutamylcysteine synthetase (GLUCYS), EC 6.3.2.2
   ATP + L-Cysteine + L-Glutamate → ADP + Gamma-L-Glutamyl-L-cysteine + H+ + Phosphate  (cytosol)

39. Glutathione synthetase (GTHS), EC 6.3.2.3
   ATP + Gamma-L-Glutamyl-L-cysteine + Glycine → ADP + Reduced glutathione + H+ + Phosphate  (cytosol)
   Genes: WP_029920765.1

40. Formaldehyde glutathione ligase (spontaneous) (FALGTHLs), EC 4.4.1.22
   Formaldehyde + Reduced glutathione ⇌ Hydroxymethylglutathione  (cytosol)
   Genes: none (spontaneous)

41. Formaldehyde dehydrogenase (FALDH2), EC 1.1.1, 1.1.1.284
   Hydroxymethylglutathione + NAD+ ⇌ S-Formylglutathione + H+ + NADH  (cytosol)
   Genes: WP_029921358.1

42. S-Formylglutathione hydralase (SFGTHi), EC 3.1.2.12
   S-Formylglutathione + H2O → Formate + Reduced glutathione + H+  (cytosol)
   Genes: WP_029921362.1

43. Glutathione oxidoreductase (GTHOr), EC 1.8.1.7
   Oxidized glutathione + H+ + NADPH ⇌ 2 Reduced glutathione + NADP+  (cytosol)
   Genes: WP_029922219.1

44. Glutamyl-tRNA synthetase (GLUTRS), EC 6.1.1.24
   ATP + L-Glutamate + TRNA (Glu) → AMP + L-Glutamyl-tRNA(Glu) + Diphosphate  (cytosol)
   Genes: WP_029920160.1 or WP_029920403.1

45. Glutamyl-tRNA reductase (GLUTRR), EC 1.2.1.70
   L-Glutamyl-tRNA(Glu) + H+ + NADPH → L-Glutamate 1-semialdehyde + NADP+ + TRNA (Glu)  (cytosol)
   Genes: WP_029919646.1

46. Glutamate-1-semialdehyde aminotransferase (G1SAT), EC 5.4.3.8
   L-Glutamate 1-semialdehyde ⇌ 5-Amino-4-oxopentanoate  (cytosol)
   Genes: WP_029923379.1 or WP_084183183.1

47. Porphobilinogen synthase (PPBNGS), EC 4.2.1.24
   2 5-Amino-4-oxopentanoate → H+ + 2 H2O + Porphobilinogen  (cytosol)
   Genes: WP_029919745.1

48. Hydroxymethylbilane synthase (HMBS), EC 4.3.1.8
   H2O + 4 Porphobilinogen → Hydroxymethylbilane + 4 Ammonium  (cytosol)
   Genes: WP_029922613.1

49. Uroporphyrinogen-III synthase (UPP3S), EC 4.2.1.75
   Hydroxymethylbilane → H2O + Uroporphyrinogen III  (cytosol)
   Genes: WP_029920856.1 or WP_036517600.1

50. Uroporphyrinogen methyltransferase (UPP3MT), EC 2.1.1.107
   2 S-Adenosyl-L-methionine + Uroporphyrinogen III → 2 S-Adenosyl-L-homocysteine + Dihydrosirohydrochlorin + H+  (cytosol)
   Genes: WP_029920334.1 or WP_029920856.1 or WP_029922615.1

51. Sirohydrochlorin dehydrogenase (NAD) (SHCHD2), EC 1.3.1.76
   Dihydrosirohydrochlorin + NAD+ → H+ + NADH + Sirohydrochlorin  (cytosol)
   Genes: WP_029920334.1

52. Sirohydrochlorin ferrochelatase (SHCHF), EC 4.99.1.4
   Fe2+ + Sirohydrochlorin → 3 H+ + Siroheme  (cytosol)
   Genes: WP_029920334.1

53. Uroporphyrinogen decarboxylase (uroporphyrinogen III) (UPPDC1), EC 4.1.1.37
   4 H+ + Uroporphyrinogen III → 4 CO2 + Coproporphyrinogen III  (cytosol)
   Genes: WP_029919859.1

54. Coproporphyrinogen oxidase (O2 required) (CPPPGO), EC 1.3.3.3
   Coproporphyrinogen III + 2 H+ + O2 → 2 CO2 + 2 H2O + Protoporphyrinogen IX  (cytosol)
   Genes: WP_029919890.1

55. Protoporphyrinogen oxidase (aerobic) (PPPGO), EC 1.3.3.4
   1.5 O2 + Protoporphyrinogen IX → 3 H2O + Protoporphyrin  (cytosol)
   Genes: WP_029919644.1 or WP_029922345.1

56. Ferrochelatase (FCLT), EC 4.99.1.1
   Fe2+ + Protoporphyrin → 2 H+ + Protoheme  (cytosol)
   Genes: WP_051748256.1

57. Oxygen Independent coproporphyrinogen-III oxidase (CPPPGO2), EC 1.3.99.22
   2 S-Adenosyl-L-methionine + Coproporphyrinogen III → 2 CO2 + 2 5'-Deoxyadenosine + 2 L-Methionine + Protoporphyrinogen IX  (cytosol)
   Genes: WP_029921148.1 or WP_084183168.1

58. 5'-deoxyadenosine nuclosidase (5DOAN)
   5'-Deoxyadenosine + H2O → 5'-deoxyribose + Adenine  (cytosol)

59. O-Phospho-4-hydroxy-L-threonine:2-oxoglutarate aminotransferase (OHPBAT), EC 2.6.1.52
   L-Glutamate + 2-Oxo-3-hydroxy-4-phosphobutanoate ⇌ 2-Oxoglutarate + O-Phospho-4-hydroxy-L-threonine  (cytosol)
   Genes: WP_029920571.1

60. 4-Hydroxy-L-threonine synthase (4HTHRS), EC 4.2.3.1
   H2O + O-Phospho-4-hydroxy-L-threonine → 4-Hydroxy-L-threonine + Phosphate  (cytosol)
   Genes: WP_084183016.1

61. S-adenosylmethione:2-demthylmenaquinole methyltransferase (menaquinone 8) (AMMQLT8), EC 2.1.1.163
   2-Demethylmenaquinol 8 + S-Adenosyl-L-methionine → S-Adenosyl-L-homocysteine + H+ + Menaquinol 8  (cytosol)
   Genes: WP_029919804.1 or WP_029921409.1

62. 4-amino-2-methyl-5-phosphomethylpyrimidine synthetase (AMPMS)
   5-amino-1-(5-phospho-D-ribosyl)imidazole + H2O → 4-Amino-2-methyl-5-phosphomethylpyrimidine + 2 Formate + 4 H+  (cytosol)
   Genes: WP_029921679.1

63. Phosphomethylpyrimidine kinase (PMPK), EC 2.7.4.7
   4-Amino-2-methyl-5-phosphomethylpyrimidine + ATP → 2-Methyl-4-amino-5-hydroxymethylpyrimidine diphosphate + ADP  (cytosol)
   Genes: WP_029923380.1

64. 2-Methyl-4-amino-5-hydroxymethylpyrimidine diphosphatase (2MAHMP)
   2-Methyl-4-amino-5-hydroxymethylpyrimidine diphosphate + H2O → 4-Amino-2-methyl-5-phosphomethylpyrimidine + H+ + Phosphate  (cytosol)
   Genes: WP_029920597.1

65. 4-amino-2-methyl-5-phosphomethylpyrimidine synthetase (AMPMS2)
   5-amino-1-(5-phospho-D-ribosyl)imidazole + H2O + NAD+ → 4-Amino-2-methyl-5-phosphomethylpyrimidine + 2 Formate + 3 H+ + NADH  (cytosol)
   Genes: WP_029919139.1 or WP_029921679.1

66. Aspartate 1-decarboxylase (ASP1DC), EC 4.1.1.15
   L-Aspartate + H+ → Beta-Alanine + CO2  (cytosol)
   Genes: WP_029918820.1

67. Pantothenate synthase (PANTS), EC 6.3.2.1
   Beta-Alanine + ATP + (R)-Pantoate → AMP + H+ + (R)-Pantothenate + Diphosphate  (cytosol)
   Genes: WP_029918819.1

68. Pantothenate kinase (PNTK), EC 2.7.1.33
   ATP + (R)-Pantothenate → D-4'-Phosphopantothenate + ADP + H+  (cytosol)
   Genes: WP_029920847.1

69. Phosphopantothenate-cysteine ligase (PPNCL2), EC 6.3.2.5
   D-4'-Phosphopantothenate + CTP + L-Cysteine → N-((R)-4-Phosphopantothenoyl)-L-cysteine + CMP + H+ + Diphosphate  (cytosol)
   Genes: WP_051748417.1

70. Phosphopantothenoylcysteine decarboxylase (PPCDC), EC 4.1.1.36
   N-((R)-4-Phosphopantothenoyl)-L-cysteine + H+ → CO2 + Pantetheine 4'-phosphate  (cytosol)
   Genes: WP_051748417.1

71. Pantetheine-phosphate adenylyltransferase (PTPATi), EC 2.7.7.3
   ATP + H+ + Pantetheine 4'-phosphate → Dephospho-CoA + Diphosphate  (cytosol)
   Genes: WP_029919268.1

72. Dephospho-CoA kinase (DPCOAK), EC 2.7.1.24
   ATP + Dephospho-CoA → ADP + CoA + H+  (cytosol)
   Genes: WP_029919198.1

73. L-aspartate oxidase (ASPO3)
   L-Aspartate + Ubiquinone-8 → H+ + Iminoaspartate + Ubiquinol-8  (cytosol)
   Genes: WP_029920698.1

74. L-aspartate oxidase (ASPO5), EC 1.5.99
   L-Aspartate + Fumarate → H+ + Iminoaspartate + Succinate  (cytosol)
   Genes: WP_029920698.1

75. L-aspartate oxidase (ASPO6), EC 1.4.3.16
   L-Aspartate + O2 → H+ + Hydrogen peroxide + Iminoaspartate  (cytosol)
   Genes: WP_029920698.1

76. Biotin synthase (ala-L producing) (BTS2)
   L-Cysteine + Dethiobiotin → L-Alanine + Biotin + 2 H+  (cytosol)
   Genes: WP_036517400.1

77. Biotin synthase (BTS3r), EC 2.8.1.6
   Dethiobiotin + 2 Sulfur ⇌ Biotin + Hydrogen sulfide  (cytosol)

78. Biotin synthase (BTS4), EC 2.8.1.6
   S-Adenosyl-L-methionine + Dethiobiotin + Sulfur → Biotin + 5'-Deoxyadenosine + H+ + L-Methionine  (cytosol)
   Genes: WP_036517400.1

79. Cyclic pyranopterin monophosphate synthase (CPMPS), EC 4.1.99.18
   GTP + H2O → Cyclic pyranopterin monophosphate + Diphosphate  (cytosol)
   Genes: (WP_029920342.1 and WP_029921342.1) or (WP_029920342.1 and WP_029921466.1)

80. Molybdopterin synthase (MPTS)
   Cyclic pyranopterin monophosphate + Cu2+ + 2 MoaD Protein with thiocarboxylate → 5 H+ + 2 MoaD Protein with carboxylate + Molybdopterin  (cytosol)

81. Molybdopterin synthase sulfurylase (MPTSS)
   ATP + H+ + MoaD Protein with carboxylate → MoaD Protein with bound AMP + Diphosphate  (cytosol)
   Genes: WP_029919643.1

82. MoaD sulfuration (nadh, assumed) (MOADSUx)
   IscS with bound sulfur + MoaD Protein with bound AMP + NADH → AMP + IscS sulfur acceptor protein + MoaD Protein with thiocarboxylate + NAD+  (cytosol)

83. ISC Cysteine desulfuration (ICYSDS)
   L-Cysteine + IscS sulfur acceptor protein → L-Alanine + IscS with bound sulfur  (cytosol)
   Genes: WP_029920937.1 or WP_029920940.1

84. ISC [2Fe-2S] regeneration (I2FE2SR)
   [2Fe-1S] desulfurated iron-sulfur cluster + IscS with bound sulfur + IscU scaffold protein → 4 H+ + IscS sulfur acceptor protein + IscU with bound [2Fe-2S] cluster  (cytosol)
   Genes: WP_029920937.1 and WP_084183044.1

85. ISC [2Fe-2S] Synthesis II (I2FE2SS2)
   FADH2 + 2 Fe2+ + 2 IscS with bound sulfur + IscU with bound [2Fe-2S] cluster → FAD + 6 H+ + 2 IscS sulfur acceptor protein + IscU with two bound [2Fe-2S] clusters  (cytosol)

86. ISC [4Fe-4S] Reduction (I4FE4SR)
   FADH2 + 2 H+ + IscU with two bound [2Fe-2S] clusters → FAD + IscU with bound [4Fe-4S] cluster  (cytosol)
   Genes: WP_084183044.1

87. ISC [4Fe-4S] Transfer (I4FE4ST)
   4 H+ + IscU with bound [4Fe-4S] cluster → [4Fe-4S] iron-sulfur cluster + IscU scaffold protein  (cytosol)
   Genes: WP_029920935.1 and WP_084183044.1

88. Lipoate synthase (LIPOS)
   [4Fe-4S] iron-sulfur cluster + 2 S-Adenosyl-L-methionine + H+ + NAD+ + Octanoate (protein bound) → [2Fe-2S] iron-sulfur cluster + 2 5'-Deoxyadenosine + 2 Fe2+ + Lipoate (protein bound) + 2 L-Methionine + NADH  (cytosol)
   Genes: WP_084182714.1

89. Biotin synthase (BTS5)
   [2Fe-2S] iron-sulfur cluster + S-Adenosyl-L-methionine + Dethiobiotin → [2Fe-1S] desulfurated iron-sulfur cluster + Biotin + 5'-Deoxyadenosine + H+ + L-Methionine  (cytosol)
   Genes: WP_036517400.1

90. ISC [2Fe-2S] Transfer (I2FE2ST)
   4 H+ + IscU with bound [2Fe-2S] cluster → [2Fe-2S] iron-sulfur cluster + IscU scaffold protein  (cytosol)
   Genes: WP_029920935.1 and WP_084183044.1

91. Molybdopterin adenylyltransferase (MPTAT), EC 2.7.7.75
   ATP + H+ + Molybdopterin → Adenylated molybdopterin + Diphosphate  (cytosol)
   Genes: WP_036516292.1

92. Bis-molybdenum cofactor synthase (BMOCOS)
   Molybdenum cofactor + Adenylated molybdopterin → AMP + Bis-molybdenum cofactor + Cu2+  (cytosol)
   Genes: WP_084183445.1

93. Bis-molybdopterin guanine dinucleotide synthase (single GDP) (BMOGDS1)
   Bis-molybdenum cofactor + GTP + H+ → Bis-molybdopterin mono-guanine dinucleotide + Diphosphate  (cytosol)
   Genes: WP_029923329.1

94. Bis-molybdopterin guanine dinucleotide synthase (BMOGDS2)
   Bis-molybdopterin mono-guanine dinucleotide + GTP + H+ → Bis-molybdopterin guanine dinucleotide + Diphosphate  (cytosol)
   Genes: WP_029923329.1

95. Molybdenum cofactor synthase (MOCOS)
   2 H+ + Molybdate + Adenylated molybdopterin → AMP + Cu2+ + H2O + Molybdenum cofactor  (cytosol)
   Genes: WP_084183445.1

96. 3,4-Dihydroxy-2-butanone-4-phosphate synthase (DB4PS), EC 4.1.99.12
   D-Ribulose 5-phosphate → 3,4-dihydroxy-2-butanone 4-phosphate + Formate + H+  (cytosol)
   Genes: WP_029923223.1 or WP_051749319.1

97. Riboflavin synthase (RBFSa), EC 2.5.1.78
   4-(1-D-Ribitylamino)-5-aminouracil + 3,4-dihydroxy-2-butanone 4-phosphate → 6,7-Dimethyl-8-(1-D-ribityl)lumazine + 2 H2O + Phosphate  (cytosol)
   Genes: WP_036517766.1

98. Riboflavin synthase (RBFSb), EC 2.5.1.9
   2 6,7-Dimethyl-8-(1-D-ribityl)lumazine → 4-(1-D-Ribitylamino)-5-aminouracil + Riboflavin  (cytosol)
   Genes: WP_029922883.1

99. Riboflavin kinase (RBFK), EC 2.7.1.26
   ATP + Riboflavin → ADP + FMN + H+  (cytosol)
   Genes: WP_029923344.1

100. FMN adenylyltransferase (FMNAT), EC 2.7.7.2
   ATP + FMN + H+ → FAD + Diphosphate  (cytosol)
   Genes: WP_029923344.1

101. FMN reductase (FMNRx), EC 1.5.1.42
   FMN + H+ + NADH → Reduced FMN + NAD+  (cytosol)
   Genes: WP_029919994.1 or WP_051748358.1

102. FMN reductase (FMNRx2), EC 1.5.1.39
   FMN + H+ + NADPH → Reduced FMN + NADP+  (cytosol)
   Genes: WP_051748358.1

103. Erythrose 4-phosphate dehydrogenase (E4PD), EC 1.2.1.72
   D-Erythrose 4-phosphate + H2O + NAD+ ⇌ 4-Phospho-D-erythronate + 2 H+ + NADH  (cytosol)

104. Erythronate 4-phosphate (4per) dehydrogenase (PERD), EC 1.1.1.290
   4-Phospho-D-erythronate + NAD+ ⇌ H+ + NADH + 2-Oxo-3-hydroxy-4-phosphobutanoate  (cytosol)

105. FAD reductase (FADRx), EC 1.5.1.45
   FAD + H+ + NADH → FADH2 + NAD+  (cytosol)
   Genes: WP_051749139.1

106. GDP diphosphokinase (GDPDPK), EC 2.7.6.5
   ATP + GDP → AMP + H+ + Guanosine 3',5'-bis(diphosphate)  (cytosol)
   Genes: WP_084183234.1

107. Guanosine-3',5'-bis(diphosphate) 3'-diphosphatase (PPGPPDP), EC 3.1.7.2
   H2O + Guanosine 3',5'-bis(diphosphate) → GDP + Diphosphate  (cytosol)
   Genes: WP_084183234.1

108. Glutathione hydralase (periplasmic) (GTHRDHpp), EC 3.4.19, 3.4.19.13
   Reduced glutathione + H2O → Cys-Gly + L-Glutamate  (periplasm)
   Genes: WP_051749045.1

109. GTP cyclohydrolase I (GTPCI), EC 3.5.4.16
   GTP + H2O → 2-Amino-4-hydroxy-6-(erythro-1,2,3-trihydroxypropyl)dihydropteridine triphosphate + Formate + H+  (cytosol)
   Genes: WP_029920168.1 or WP_029921754.1

110. Dihydroneopterin triphosphate pyrophosphatase (DNTPPA), EC 3.6.1.67
   2-Amino-4-hydroxy-6-(erythro-1,2,3-trihydroxypropyl)dihydropteridine triphosphate + H2O → Dihydroneopterin monophosphate + H+ + Diphosphate  (cytosol)
   Genes: WP_029922342.1 or WP_084182764.1 or WP_084183084.1 or WP_084183090.1

111. Dihydroneopterin monophosphate dephosphorylase (DNMPPA), EC 3.6.1.-
   Dihydroneopterin monophosphate + H2O → Dihydroneopterin + Phosphate  (cytosol)
   Genes: WP_029922342.1 or WP_084183084.1 or WP_084183090.1 or WP_084183304.1

112. Dihydroneopterin aldolase reversible (DHNPA2r), EC 4.1.2.25
   Dihydroneopterin ⇌ 6-hydroxymethyl dihydropterin + Glycolaldehyde  (cytosol)
   Genes: WP_036516986.1

113. 6-hydroxymethyl-dihydropterin pyrophosphokinase (HPPK2), EC 2.7.6.3
   6-hydroxymethyl dihydropterin + ATP → 6-hydroxymethyl-dihydropterin pyrophosphate + AMP + H+  (cytosol)
   Genes: WP_029918815.1

114. GTP cyclohydrolase II (25drapp) (GTPCII2), EC 3.5.4.25
   GTP + 3 H2O → 2,5-Diamino-6-(ribosylamino)-4-(3H)-pyrimidinone 5'-phosphate + Formate + 2 H+ + Diphosphate  (cytosol)
   Genes: WP_029923223.1 or WP_051749319.1

115. Diaminohydroxyphosphoribosylaminopryrimidine deaminase (25drapp) (DHPPDA2), EC 3.5.4.26
   2,5-Diamino-6-(ribosylamino)-4-(3H)-pyrimidinone 5'-phosphate + H+ + H2O → 5-Amino-6-(5'-phosphoribosylamino)uracil + Ammonium  (cytosol)
   Genes: WP_084183413.1

116. 5-amino-6-(5-phosphoribosylamino)uracil reductase (APRAUR), EC 1.1.1.193
   5-Amino-6-(5'-phosphoribosylamino)uracil + H+ + NADPH → 5-Amino-6-(5'-phosphoribitylamino)uracil + NADP+  (cytosol)
   Genes: WP_084183413.1

117. Pyrimidine phosphatase (PMDPHT), EC 3.1.3.-
   5-Amino-6-(5'-phosphoribitylamino)uracil + H2O → 4-(1-D-Ribitylamino)-5-aminouracil + Phosphate  (cytosol)

118. GTP diphosphokinase (GTPDPK), EC 2.7.6.5
   ATP + GTP → AMP + Guanosine 3'-diphosphate 5'-triphosphate + H+  (cytosol)
   Genes: WP_084183222.1

119. Guanosine 3'-diphosphate 5'-triphosphate 3'-diphosphatase (GDPTPDP), EC 3.1.7.2
   Guanosine 3'-diphosphate 5'-triphosphate + H2O → GTP + Diphosphate  (cytosol)
   Genes: WP_084183234.1

120. Guanosine-5'-triphosphate,3'-diphosphate diphosphatase (GTPDPDP), EC 3.6.1.40
   Guanosine 3'-diphosphate 5'-triphosphate + H2O → H+ + Phosphate + Guanosine 3',5'-bis(diphosphate)  (cytosol)
   Genes: WP_084183109.1

121. Isochorismate synthase (ICHORS), EC 5.4.4.2
   Chorismate ⇌ Isochorismate  (cytosol)

122. Lipoyl(octanoyl) transferase (LIPOCT)
   H+ + Octanoyl-ACP (n-C8:0ACP) → Acyl carrier protein + Octanoate (protein bound)  (cytosol)
   Genes: WP_029920871.1

123. 3-methyl-2-oxobutanoate hydroxymethyltransferase (MOHMT), EC 2.1.2.11
   3-Methyl-2-oxobutanoate + H2O + 5,10-Methylenetetrahydrofolate → 2-Dehydropantoate + 5,6,7,8-Tetrahydrofolate  (cytosol)
   Genes: WP_029918818.1

124. 2-dehydropantoate 2-reductase (DPR), EC 1.1.1.169
   2-Dehydropantoate + H+ + NADPH → NADP+ + (R)-Pantoate  (cytosol)
   Genes: WP_029921223.1 or WP_029921671.1 or WP_029923335.1

125. NAD diphosphatase (NADDP), EC 3.6.1.9
   H2O + NAD+ → AMP + 2 H+ + NMN  (cytosol)
   Genes: WP_029920171.1 or WP_029920799.1

126. Nicotinamide-nucleotide adenylyltransferase (NMNAT), EC 2.7.7.18
   ATP + H+ + NMN → NAD+ + Diphosphate  (cytosol)
   Genes: WP_036517256.1

127. NAD kinase (NADK), EC 2.7.1.23
   ATP + NAD+ → ADP + H+ + NADP+  (cytosol)
   Genes: WP_029920131.1

128. NAD nucleosidase (NADN), EC 3.5.1.-
   H2O + NAD+ → ADPribose + H+ + Nicotinamide  (cytosol)

129. Nicotinamidase (NNAM), EC 3.5.1.19
   H2O + Nicotinamide → Nicotinate + Ammonium  (cytosol)
   Genes: WP_029921340.1

130. NAD synthase (nh3) (NADS1), EC 6.3.1.5
   ATP + Deamino-NAD+ + Ammonium → AMP + H+ + NAD+ + Diphosphate  (cytosol)
   Genes: WP_029918967.1 or WP_051748962.1

131. Pyridoxal kinase (PYDXK), EC 2.7.1.35
   ATP + Pyridoxal → ADP + H+ + Pyridoxal 5'-phosphate  (cytosol)

132. Ribosylnicotinamide kinase (RNMK), EC 2.7.1.22
   ATP + N Ribosylnicotinamide C11H15N2O5 → ADP + H+ + NMN  (cytosol)
   Genes: WP_029922501.1

133. O-succinylbenzoate-CoA synthase (SUCBZS), EC 4.2.1.113
   2-Succinyl-6-hydroxy-2,4-cyclohexadiene-1-carboxylate → H2O + O-Succinylbenzoate  (cytosol)

134. O-succinylbenzoate-CoA ligase (SUCBZL), EC 6.2.1.26
   ATP + CoA + O-Succinylbenzoate → AMP + Diphosphate + O-Succinylbenzoyl-CoA  (cytosol)
   Genes: WP_029923198.1 or WP_084182737.1

135. 1,4-dihydroxy-2-napthoyl-CoA synthase (DHNCOAS)
   H+ + O-Succinylbenzoyl-CoA → 1,4-dihydroxy-2-napthoyl-CoA + H2O  (cytosol)
   Genes: WP_029922324.1

136. 1,4-dihydroxy-2-napthoyl-CoA thioesterase (DHNCOAT)
   1,4-dihydroxy-2-napthoyl-CoA + H2O → CoA + 1,4-Dihydroxy-2-naphthoate + H+  (cytosol)
   Genes: WP_029922834.1

137. Naphthoate synthase (NPHS), EC 4.1.3.36
   O-Succinylbenzoyl-CoA → CoA + 1,4-Dihydroxy-2-naphthoate  (cytosol)
   Genes: WP_029920286.1 or WP_029922324.1